Ccnl1
Organism: Mus musculus (translated from human by orthology)
Identifier: Q52KE7
Protein name: Cyclin-L1

Regulation collected from pathway and interaction resources:
1. Binding partners, no direction known: Jmjd6 [HINT, IntAct; PMID 33961781, 23455924]; Rnps1 [HINT, HuRI, IntAct; PMID 26496610, 32296183]; Sap30bp [HINT, HuRI, IntAct; PMID 33961781, 32296183]; Srsf2 [HPRD, SPIKE; PMID 11683997, 16713569]